Oropetium_20150105_05393 targets (part 2 of 3)
Oropetium thomaeum, PlantRegMap

Method: promoter motif matches that lie in conserved elements or pass the FunTFBS conservation filter

Targets with a motif in a conserved element, continued:
Oropetium_20150105_05689 Oropetium_20150105_05692 Oropetium_20150105_05697 Oropetium_20150105_05703 Oropetium_20150105_05704 Oropetium_20150105_05706 Oropetium_20150105_05708 Oropetium_20150105_05709 Oropetium_20150105_05716 Oropetium_20150105_05735 Oropetium_20150105_05737 Oropetium_20150105_05740 Oropetium_20150105_05754 Oropetium_20150105_05756 Oropetium_20150105_05768 Oropetium_20150105_05774 Oropetium_20150105_05781 Oropetium_20150105_05795 Oropetium_20150105_05798 Oropetium_20150105_05799 Oropetium_20150105_05807 Oropetium_20150105_05809 Oropetium_20150105_05828 Oropetium_20150105_05925 Oropetium_20150105_05929
Oropetium_20150105_05941 Oropetium_20150105_05969 Oropetium_20150105_05971 Oropetium_20150105_05972 Oropetium_20150105_06000 Oropetium_20150105_06021 Oropetium_20150105_06038 Oropetium_20150105_06042 Oropetium_20150105_06068 Oropetium_20150105_06104 Oropetium_20150105_06126 Oropetium_20150105_06162 Oropetium_20150105_06168 Oropetium_20150105_06213 Oropetium_20150105_06215 Oropetium_20150105_06235 Oropetium_20150105_06240 Oropetium_20150105_06244 Oropetium_20150105_06254 Oropetium_20150105_06268 Oropetium_20150105_06314 Oropetium_20150105_06318 Oropetium_20150105_06412 Oropetium_20150105_06414 Oropetium_20150105_06418
Oropetium_20150105_06419 Oropetium_20150105_06430 Oropetium_20150105_06434 Oropetium_20150105_06435 Oropetium_20150105_06442 Oropetium_20150105_06451 Oropetium_20150105_06473 Oropetium_20150105_06490 Oropetium_20150105_06498 Oropetium_20150105_06500 Oropetium_20150105_06513 Oropetium_20150105_06526 Oropetium_20150105_06528 Oropetium_20150105_06534 Oropetium_20150105_06535 Oropetium_20150105_06569 Oropetium_20150105_06589 Oropetium_20150105_06590 Oropetium_20150105_06592 Oropetium_20150105_06603 Oropetium_20150105_06605 Oropetium_20150105_06610 Oropetium_20150105_06612 Oropetium_20150105_06615 Oropetium_20150105_06616
Oropetium_20150105_06634 Oropetium_20150105_06656 Oropetium_20150105_06657 Oropetium_20150105_06658 Oropetium_20150105_06709 Oropetium_20150105_06719 Oropetium_20150105_06736 Oropetium_20150105_06766 Oropetium_20150105_06792 Oropetium_20150105_06808 Oropetium_20150105_06829 Oropetium_20150105_06859 Oropetium_20150105_06869 Oropetium_20150105_06876 Oropetium_20150105_06880 Oropetium_20150105_06903 Oropetium_20150105_06914 Oropetium_20150105_06951 Oropetium_20150105_06973 Oropetium_20150105_06979 Oropetium_20150105_07024 Oropetium_20150105_07030 Oropetium_20150105_07035 Oropetium_20150105_07037 Oropetium_20150105_07055
Oropetium_20150105_07058 Oropetium_20150105_07083 Oropetium_20150105_07086 Oropetium_20150105_07087 Oropetium_20150105_07097 Oropetium_20150105_07103 Oropetium_20150105_07123 Oropetium_20150105_07139 Oropetium_20150105_07142 Oropetium_20150105_07169 Oropetium_20150105_07206 Oropetium_20150105_07217 Oropetium_20150105_07221 Oropetium_20150105_07222 Oropetium_20150105_07240 Oropetium_20150105_07251 Oropetium_20150105_07266 Oropetium_20150105_07284 Oropetium_20150105_07285 Oropetium_20150105_07291 Oropetium_20150105_07323 Oropetium_20150105_07332 Oropetium_20150105_07349 Oropetium_20150105_07354 Oropetium_20150105_07373
Oropetium_20150105_07391 Oropetium_20150105_07395 Oropetium_20150105_07399 Oropetium_20150105_07407 Oropetium_20150105_07424 Oropetium_20150105_07433 Oropetium_20150105_07440 Oropetium_20150105_07444 Oropetium_20150105_07456 Oropetium_20150105_07475 Oropetium_20150105_07484 Oropetium_20150105_07486 Oropetium_20150105_07497 Oropetium_20150105_07498 Oropetium_20150105_07505 Oropetium_20150105_07520 Oropetium_20150105_07527 Oropetium_20150105_07536 Oropetium_20150105_07545 Oropetium_20150105_07547 Oropetium_20150105_07554 Oropetium_20150105_07561 Oropetium_20150105_07568 Oropetium_20150105_07570 Oropetium_20150105_07571
Oropetium_20150105_07574 Oropetium_20150105_07576 Oropetium_20150105_07581 Oropetium_20150105_07582 Oropetium_20150105_07592 Oropetium_20150105_07593 Oropetium_20150105_07598 Oropetium_20150105_07600 Oropetium_20150105_07605 Oropetium_20150105_07613 Oropetium_20150105_07617 Oropetium_20150105_07635 Oropetium_20150105_07639 Oropetium_20150105_07644 Oropetium_20150105_07662 Oropetium_20150105_07678 Oropetium_20150105_07728 Oropetium_20150105_07729 Oropetium_20150105_07730 Oropetium_20150105_07752 Oropetium_20150105_07756 Oropetium_20150105_07780 Oropetium_20150105_07784 Oropetium_20150105_07790 Oropetium_20150105_07794
Oropetium_20150105_07798 Oropetium_20150105_07862 Oropetium_20150105_07875 Oropetium_20150105_07876 Oropetium_20150105_07879 Oropetium_20150105_07882 Oropetium_20150105_07891 Oropetium_20150105_07909 Oropetium_20150105_07911 Oropetium_20150105_07918 Oropetium_20150105_07921 Oropetium_20150105_07927 Oropetium_20150105_07931 Oropetium_20150105_07932 Oropetium_20150105_07943 Oropetium_20150105_07950 Oropetium_20150105_07953 Oropetium_20150105_07967 Oropetium_20150105_07993 Oropetium_20150105_08004 Oropetium_20150105_08005 Oropetium_20150105_08024 Oropetium_20150105_08026 Oropetium_20150105_08035 Oropetium_20150105_08062
Oropetium_20150105_08088 Oropetium_20150105_08095 Oropetium_20150105_08107 Oropetium_20150105_08138 Oropetium_20150105_08156 Oropetium_20150105_08157 Oropetium_20150105_08162 Oropetium_20150105_08192 Oropetium_20150105_08239 Oropetium_20150105_08248 Oropetium_20150105_08251 Oropetium_20150105_08252 Oropetium_20150105_08275 Oropetium_20150105_08304 Oropetium_20150105_08305 Oropetium_20150105_08330 Oropetium_20150105_08335 Oropetium_20150105_08341 Oropetium_20150105_08353 Oropetium_20150105_08363 Oropetium_20150105_08419 Oropetium_20150105_08439 Oropetium_20150105_08445 Oropetium_20150105_08447 Oropetium_20150105_08448
Oropetium_20150105_08491 Oropetium_20150105_08494 Oropetium_20150105_08500 Oropetium_20150105_08558 Oropetium_20150105_08567 Oropetium_20150105_08573 Oropetium_20150105_08584 Oropetium_20150105_08625 Oropetium_20150105_08640 Oropetium_20150105_08646 Oropetium_20150105_08649 Oropetium_20150105_08655 Oropetium_20150105_08663 Oropetium_20150105_08667 Oropetium_20150105_08687 Oropetium_20150105_08688 Oropetium_20150105_08695 Oropetium_20150105_08717 Oropetium_20150105_08754 Oropetium_20150105_08755 Oropetium_20150105_08775 Oropetium_20150105_08777 Oropetium_20150105_08790 Oropetium_20150105_08792 Oropetium_20150105_08795
Oropetium_20150105_08805 Oropetium_20150105_08817 Oropetium_20150105_08824 Oropetium_20150105_08835 Oropetium_20150105_08839 Oropetium_20150105_08873 Oropetium_20150105_08888 Oropetium_20150105_08890 Oropetium_20150105_08891 Oropetium_20150105_08914 Oropetium_20150105_08930 Oropetium_20150105_08934 Oropetium_20150105_08990 Oropetium_20150105_09017 Oropetium_20150105_09050 Oropetium_20150105_09078 Oropetium_20150105_09088 Oropetium_20150105_09109 Oropetium_20150105_09146 Oropetium_20150105_09150 Oropetium_20150105_09161 Oropetium_20150105_09224 Oropetium_20150105_09264 Oropetium_20150105_09275 Oropetium_20150105_09278
Oropetium_20150105_09287 Oropetium_20150105_09301 Oropetium_20150105_09310 Oropetium_20150105_09330 Oropetium_20150105_09332 Oropetium_20150105_09339 Oropetium_20150105_09340 Oropetium_20150105_09347 Oropetium_20150105_09367 Oropetium_20150105_09370 Oropetium_20150105_09416 Oropetium_20150105_09424 Oropetium_20150105_09450 Oropetium_20150105_09466 Oropetium_20150105_09487 Oropetium_20150105_09489 Oropetium_20150105_09492 Oropetium_20150105_09493 Oropetium_20150105_09509 Oropetium_20150105_09518 Oropetium_20150105_09521 Oropetium_20150105_09526 Oropetium_20150105_09529 Oropetium_20150105_09533 Oropetium_20150105_09550
Oropetium_20150105_09553 Oropetium_20150105_09554 Oropetium_20150105_09576 Oropetium_20150105_09596 Oropetium_20150105_09626 Oropetium_20150105_09637 Oropetium_20150105_09653 Oropetium_20150105_09656 Oropetium_20150105_09691 Oropetium_20150105_09692 Oropetium_20150105_09711 Oropetium_20150105_09720 Oropetium_20150105_09747 Oropetium_20150105_09752 Oropetium_20150105_09757 Oropetium_20150105_09763 Oropetium_20150105_09764 Oropetium_20150105_09784 Oropetium_20150105_09787 Oropetium_20150105_09798 Oropetium_20150105_09799 Oropetium_20150105_09800 Oropetium_20150105_09801 Oropetium_20150105_09818 Oropetium_20150105_09823
Oropetium_20150105_09838 Oropetium_20150105_09839 Oropetium_20150105_09840 Oropetium_20150105_09843 Oropetium_20150105_09859 Oropetium_20150105_09861 Oropetium_20150105_09864 Oropetium_20150105_09877 Oropetium_20150105_09880 Oropetium_20150105_09886 Oropetium_20150105_09905 Oropetium_20150105_09910 Oropetium_20150105_09923 Oropetium_20150105_09924 Oropetium_20150105_09929 Oropetium_20150105_09951 Oropetium_20150105_09974 Oropetium_20150105_09977 Oropetium_20150105_09983 Oropetium_20150105_09985 Oropetium_20150105_10004 Oropetium_20150105_10013 Oropetium_20150105_10047 Oropetium_20150105_10056 Oropetium_20150105_10062
Oropetium_20150105_10121 Oropetium_20150105_10127 Oropetium_20150105_10167 Oropetium_20150105_10173 Oropetium_20150105_10179 Oropetium_20150105_10189 Oropetium_20150105_10200 Oropetium_20150105_10207 Oropetium_20150105_10225 Oropetium_20150105_10228 Oropetium_20150105_10233 Oropetium_20150105_10239 Oropetium_20150105_10251 Oropetium_20150105_10264 Oropetium_20150105_10265 Oropetium_20150105_10278 Oropetium_20150105_10287 Oropetium_20150105_10296 Oropetium_20150105_10297 Oropetium_20150105_10300 Oropetium_20150105_10322 Oropetium_20150105_10341 Oropetium_20150105_10345 Oropetium_20150105_10354 Oropetium_20150105_10364
Oropetium_20150105_10372 Oropetium_20150105_10377 Oropetium_20150105_10379 Oropetium_20150105_10392 Oropetium_20150105_10394 Oropetium_20150105_10401 Oropetium_20150105_10414 Oropetium_20150105_10425 Oropetium_20150105_10440 Oropetium_20150105_10497 Oropetium_20150105_10499 Oropetium_20150105_10513 Oropetium_20150105_10520 Oropetium_20150105_10524 Oropetium_20150105_10525 Oropetium_20150105_10527 Oropetium_20150105_10532 Oropetium_20150105_10537 Oropetium_20150105_10543 Oropetium_20150105_10544 Oropetium_20150105_10550 Oropetium_20150105_10562 Oropetium_20150105_10564 Oropetium_20150105_10585 Oropetium_20150105_10617
Oropetium_20150105_10653 Oropetium_20150105_10665 Oropetium_20150105_10723 Oropetium_20150105_10750 Oropetium_20150105_10769 Oropetium_20150105_10778 Oropetium_20150105_10794 Oropetium_20150105_10797 Oropetium_20150105_10807 Oropetium_20150105_10811 Oropetium_20150105_10841 Oropetium_20150105_10842 Oropetium_20150105_10846 Oropetium_20150105_10852 Oropetium_20150105_10878 Oropetium_20150105_10893 Oropetium_20150105_10913 Oropetium_20150105_10928 Oropetium_20150105_10931 Oropetium_20150105_10935 Oropetium_20150105_10936 Oropetium_20150105_10944 Oropetium_20150105_10963 Oropetium_20150105_10970 Oropetium_20150105_10979
Oropetium_20150105_11026 Oropetium_20150105_11030 Oropetium_20150105_11035 Oropetium_20150105_11066 Oropetium_20150105_11072 Oropetium_20150105_11095 Oropetium_20150105_11098 Oropetium_20150105_11116 Oropetium_20150105_11118 Oropetium_20150105_11120 Oropetium_20150105_11128 Oropetium_20150105_11136 Oropetium_20150105_11193 Oropetium_20150105_11200 Oropetium_20150105_11217 Oropetium_20150105_11222 Oropetium_20150105_11242 Oropetium_20150105_11255 Oropetium_20150105_11260 Oropetium_20150105_11266 Oropetium_20150105_11269 Oropetium_20150105_11286 Oropetium_20150105_11292 Oropetium_20150105_11312 Oropetium_20150105_11345
Oropetium_20150105_11349 Oropetium_20150105_11365 Oropetium_20150105_11377 Oropetium_20150105_11400 Oropetium_20150105_11414 Oropetium_20150105_11417 Oropetium_20150105_11437 Oropetium_20150105_11440 Oropetium_20150105_11457 Oropetium_20150105_11461 Oropetium_20150105_11466 Oropetium_20150105_11467 Oropetium_20150105_11473 Oropetium_20150105_11487 Oropetium_20150105_11493 Oropetium_20150105_11511 Oropetium_20150105_11540 Oropetium_20150105_11544 Oropetium_20150105_11550 Oropetium_20150105_11555 Oropetium_20150105_11583 Oropetium_20150105_11587 Oropetium_20150105_11596 Oropetium_20150105_11616 Oropetium_20150105_11619
Oropetium_20150105_11635 Oropetium_20150105_11648 Oropetium_20150105_11649 Oropetium_20150105_11650 Oropetium_20150105_11651 Oropetium_20150105_11673 Oropetium_20150105_11674 Oropetium_20150105_11692 Oropetium_20150105_11698 Oropetium_20150105_11701 Oropetium_20150105_11709 Oropetium_20150105_11710 Oropetium_20150105_11711 Oropetium_20150105_11744 Oropetium_20150105_11748 Oropetium_20150105_11766 Oropetium_20150105_11774 Oropetium_20150105_11775 Oropetium_20150105_11783 Oropetium_20150105_11784 Oropetium_20150105_11785 Oropetium_20150105_11791 Oropetium_20150105_11793 Oropetium_20150105_11819 Oropetium_20150105_11843
Oropetium_20150105_11858 Oropetium_20150105_11867 Oropetium_20150105_11873 Oropetium_20150105_11891 Oropetium_20150105_11905 Oropetium_20150105_11931 Oropetium_20150105_11932 Oropetium_20150105_11942 Oropetium_20150105_11947 Oropetium_20150105_11949 Oropetium_20150105_11961 Oropetium_20150105_11963 Oropetium_20150105_11982 Oropetium_20150105_11986 Oropetium_20150105_12005 Oropetium_20150105_12017 Oropetium_20150105_12019 Oropetium_20150105_12033 Oropetium_20150105_12048 Oropetium_20150105_12056 Oropetium_20150105_12059 Oropetium_20150105_12075 Oropetium_20150105_12099 Oropetium_20150105_12108 Oropetium_20150105_12109
Oropetium_20150105_12165 Oropetium_20150105_12176 Oropetium_20150105_12187 Oropetium_20150105_12191 Oropetium_20150105_12192 Oropetium_20150105_12205 Oropetium_20150105_12225 Oropetium_20150105_12246 Oropetium_20150105_12251 Oropetium_20150105_12259 Oropetium_20150105_12277 Oropetium_20150105_12290 Oropetium_20150105_12313 Oropetium_20150105_12357 Oropetium_20150105_12370 Oropetium_20150105_12375 Oropetium_20150105_12405 Oropetium_20150105_12427 Oropetium_20150105_12442 Oropetium_20150105_12446 Oropetium_20150105_12450 Oropetium_20150105_12452 Oropetium_20150105_12454 Oropetium_20150105_12461 Oropetium_20150105_12463
Oropetium_20150105_12526 Oropetium_20150105_12527 Oropetium_20150105_12529 Oropetium_20150105_12530 Oropetium_20150105_12539 Oropetium_20150105_12541 Oropetium_20150105_12553 Oropetium_20150105_12558 Oropetium_20150105_12560 Oropetium_20150105_12606 Oropetium_20150105_12623 Oropetium_20150105_12642 Oropetium_20150105_12653 Oropetium_20150105_12658 Oropetium_20150105_12678 Oropetium_20150105_12681 Oropetium_20150105_12701 Oropetium_20150105_12735 Oropetium_20150105_12771 Oropetium_20150105_12772 Oropetium_20150105_12773 Oropetium_20150105_12796 Oropetium_20150105_12810 Oropetium_20150105_12825 Oropetium_20150105_12835
Oropetium_20150105_12842 Oropetium_20150105_12847 Oropetium_20150105_12848 Oropetium_20150105_12849 Oropetium_20150105_12850 Oropetium_20150105_12862 Oropetium_20150105_12874 Oropetium_20150105_12892 Oropetium_20150105_12907 Oropetium_20150105_12910 Oropetium_20150105_12936 Oropetium_20150105_12947 Oropetium_20150105_12952 Oropetium_20150105_12959 Oropetium_20150105_12967 Oropetium_20150105_12983 Oropetium_20150105_12985 Oropetium_20150105_13001 Oropetium_20150105_13023 Oropetium_20150105_13028 Oropetium_20150105_13053 Oropetium_20150105_13059 Oropetium_20150105_13070 Oropetium_20150105_13074 Oropetium_20150105_13075
Oropetium_20150105_13090 Oropetium_20150105_13096 Oropetium_20150105_13106 Oropetium_20150105_13112 Oropetium_20150105_13123 Oropetium_20150105_13128 Oropetium_20150105_13133 Oropetium_20150105_13143 Oropetium_20150105_13160 Oropetium_20150105_13165 Oropetium_20150105_13178 Oropetium_20150105_13222 Oropetium_20150105_13240 Oropetium_20150105_13250 Oropetium_20150105_13255 Oropetium_20150105_13262 Oropetium_20150105_13275 Oropetium_20150105_13292 Oropetium_20150105_13305 Oropetium_20150105_13351 Oropetium_20150105_13359 Oropetium_20150105_13364 Oropetium_20150105_13370 Oropetium_20150105_13371 Oropetium_20150105_13385
Oropetium_20150105_13388 Oropetium_20150105_13431 Oropetium_20150105_13438 Oropetium_20150105_13445 Oropetium_20150105_13455 Oropetium_20150105_13473 Oropetium_20150105_13488 Oropetium_20150105_13493 Oropetium_20150105_13494 Oropetium_20150105_13501 Oropetium_20150105_13507 Oropetium_20150105_13510 Oropetium_20150105_13516 Oropetium_20150105_13553 Oropetium_20150105_13578 Oropetium_20150105_13582 Oropetium_20150105_13597 Oropetium_20150105_13598 Oropetium_20150105_13616 Oropetium_20150105_13631 Oropetium_20150105_13641 Oropetium_20150105_13681 Oropetium_20150105_13689 Oropetium_20150105_13714 Oropetium_20150105_13725
Oropetium_20150105_13736 Oropetium_20150105_13754 Oropetium_20150105_13758 Oropetium_20150105_13766 Oropetium_20150105_13768 Oropetium_20150105_13773 Oropetium_20150105_13816 Oropetium_20150105_13817 Oropetium_20150105_13823 Oropetium_20150105_13844 Oropetium_20150105_13880 Oropetium_20150105_13889 Oropetium_20150105_13904 Oropetium_20150105_13915 Oropetium_20150105_13919 Oropetium_20150105_13923 Oropetium_20150105_13932 Oropetium_20150105_13935 Oropetium_20150105_13957 Oropetium_20150105_13970 Oropetium_20150105_13984 Oropetium_20150105_13986 Oropetium_20150105_14003 Oropetium_20150105_14004 Oropetium_20150105_14047
Oropetium_20150105_14053 Oropetium_20150105_14055 Oropetium_20150105_14071 Oropetium_20150105_14082 Oropetium_20150105_14104 Oropetium_20150105_14123 Oropetium_20150105_14148 Oropetium_20150105_14155 Oropetium_20150105_14193 Oropetium_20150105_14209 Oropetium_20150105_14239 Oropetium_20150105_14243 Oropetium_20150105_14261 Oropetium_20150105_14262 Oropetium_20150105_14268 Oropetium_20150105_14280 Oropetium_20150105_14284 Oropetium_20150105_14298 Oropetium_20150105_14321 Oropetium_20150105_14330 Oropetium_20150105_14336 Oropetium_20150105_14350 Oropetium_20150105_14362 Oropetium_20150105_14379 Oropetium_20150105_14386
Oropetium_20150105_14406 Oropetium_20150105_14412 Oropetium_20150105_14416 Oropetium_20150105_14428 Oropetium_20150105_14433 Oropetium_20150105_14434 Oropetium_20150105_14438 Oropetium_20150105_14439 Oropetium_20150105_14442 Oropetium_20150105_14443 Oropetium_20150105_14448 Oropetium_20150105_14490 Oropetium_20150105_14492 Oropetium_20150105_14517 Oropetium_20150105_14521 Oropetium_20150105_14522 Oropetium_20150105_14546 Oropetium_20150105_14547 Oropetium_20150105_14570 Oropetium_20150105_14597 Oropetium_20150105_14599 Oropetium_20150105_14619 Oropetium_20150105_14646 Oropetium_20150105_14647 Oropetium_20150105_14663
Oropetium_20150105_14683 Oropetium_20150105_14718 Oropetium_20150105_14740 Oropetium_20150105_14753 Oropetium_20150105_14773 Oropetium_20150105_14794 Oropetium_20150105_14795 Oropetium_20150105_14801 Oropetium_20150105_14826 Oropetium_20150105_14872 Oropetium_20150105_14878 Oropetium_20150105_14938 Oropetium_20150105_14948 Oropetium_20150105_14998 Oropetium_20150105_15006 Oropetium_20150105_15014 Oropetium_20150105_15025 Oropetium_20150105_15039 Oropetium_20150105_15051 Oropetium_20150105_15066 Oropetium_20150105_15077 Oropetium_20150105_15086 Oropetium_20150105_15091 Oropetium_20150105_15106 Oropetium_20150105_15176
Oropetium_20150105_15189 Oropetium_20150105_15209 Oropetium_20150105_15223 Oropetium_20150105_15224 Oropetium_20150105_15240 Oropetium_20150105_15261 Oropetium_20150105_15281 Oropetium_20150105_15283 Oropetium_20150105_15301 Oropetium_20150105_15313 Oropetium_20150105_15328 Oropetium_20150105_15331 Oropetium_20150105_15332 Oropetium_20150105_15335 Oropetium_20150105_15342 Oropetium_20150105_15343 Oropetium_20150105_15350 Oropetium_20150105_15380 Oropetium_20150105_15405 Oropetium_20150105_15434 Oropetium_20150105_15444 Oropetium_20150105_15452 Oropetium_20150105_15453 Oropetium_20150105_15455 Oropetium_20150105_15481
Oropetium_20150105_15484 Oropetium_20150105_15494 Oropetium_20150105_15500 Oropetium_20150105_15501 Oropetium_20150105_15572 Oropetium_20150105_15607 Oropetium_20150105_15611 Oropetium_20150105_15623 Oropetium_20150105_15633 Oropetium_20150105_15654 Oropetium_20150105_15659 Oropetium_20150105_15662 Oropetium_20150105_15681 Oropetium_20150105_15684 Oropetium_20150105_15699 Oropetium_20150105_15712 Oropetium_20150105_15728 Oropetium_20150105_15734 Oropetium_20150105_15747 Oropetium_20150105_15751 Oropetium_20150105_15763 Oropetium_20150105_15769 Oropetium_20150105_15770 Oropetium_20150105_15778 Oropetium_20150105_15792
Oropetium_20150105_15797 Oropetium_20150105_15811 Oropetium_20150105_15814 Oropetium_20150105_15816 Oropetium_20150105_15826 Oropetium_20150105_15828 Oropetium_20150105_15843 Oropetium_20150105_15857 Oropetium_20150105_15859 Oropetium_20150105_15877 Oropetium_20150105_15912 Oropetium_20150105_15916 Oropetium_20150105_15920 Oropetium_20150105_15927 Oropetium_20150105_15936 Oropetium_20150105_15939 Oropetium_20150105_15958 Oropetium_20150105_15967 Oropetium_20150105_15968 Oropetium_20150105_16001 Oropetium_20150105_16009 Oropetium_20150105_16015 Oropetium_20150105_16019 Oropetium_20150105_16024 Oropetium_20150105_16029
Oropetium_20150105_16053 Oropetium_20150105_16055 Oropetium_20150105_16087 Oropetium_20150105_16134 Oropetium_20150105_16143 Oropetium_20150105_16181 Oropetium_20150105_16186 Oropetium_20150105_16191 Oropetium_20150105_16196 Oropetium_20150105_16198 Oropetium_20150105_16210 Oropetium_20150105_16213 Oropetium_20150105_16222 Oropetium_20150105_16224 Oropetium_20150105_16241 Oropetium_20150105_16246 Oropetium_20150105_16250 Oropetium_20150105_16263 Oropetium_20150105_16269 Oropetium_20150105_16286 Oropetium_20150105_16303 Oropetium_20150105_16304 Oropetium_20150105_16314 Oropetium_20150105_16325 Oropetium_20150105_16328
Oropetium_20150105_16329 Oropetium_20150105_16337 Oropetium_20150105_16349 Oropetium_20150105_16365 Oropetium_20150105_16371 Oropetium_20150105_16375 Oropetium_20150105_16385 Oropetium_20150105_16414 Oropetium_20150105_16452 Oropetium_20150105_16459 Oropetium_20150105_16460 Oropetium_20150105_16462 Oropetium_20150105_16471 Oropetium_20150105_16474 Oropetium_20150105_16477 Oropetium_20150105_16485 Oropetium_20150105_16494 Oropetium_20150105_16514 Oropetium_20150105_16519 Oropetium_20150105_16526 Oropetium_20150105_16544 Oropetium_20150105_16588 Oropetium_20150105_16604 Oropetium_20150105_16622 Oropetium_20150105_16636
Oropetium_20150105_16637 Oropetium_20150105_16679 Oropetium_20150105_16684 Oropetium_20150105_16706 Oropetium_20150105_16751 Oropetium_20150105_16757 Oropetium_20150105_16766 Oropetium_20150105_16772 Oropetium_20150105_16777 Oropetium_20150105_16785 Oropetium_20150105_16788 Oropetium_20150105_16793 Oropetium_20150105_16797 Oropetium_20150105_16803 Oropetium_20150105_16828 Oropetium_20150105_16830 Oropetium_20150105_16851 Oropetium_20150105_16864 Oropetium_20150105_16899 Oropetium_20150105_16909 Oropetium_20150105_16910 Oropetium_20150105_16911 Oropetium_20150105_16928 Oropetium_20150105_16933 Oropetium_20150105_16935
